# Phagosome - Vanessa cardui (painted lady)
KEGG pathway vcd04145
Organism: Vanessa cardui (painted lady) (Eukaryotes > Animals > Insects > Lepidoptera)
Derived from the reference map by orthology, which does not show that the pathway is active here.
Class: Cellular Processes > Transport and catabolism

[Interactions and regulation (reference wiring, genes placed by orthology)]
  Rab5 binds Pi3K59F.
  The complex of Dhc64C group (Dhc64C, btv, sw, Dlic) + Rab7 binds the complex of Tua3 group (Tua3, Tua2, Tua1, 124543369 [TUBA], 124543591 [TUBA]) + LOC124542159 group (LOC124542159, LOC124542185, LOC124539438, LOC124539449, LOC124539985, LOC124540089, LOC124540297, LOC124540343, LOC124540536).
  Tua3 group binds LOC124542159 group.

[Genes]
  Syx7 (124543025): syntaxin-7 [K08488, K13813]
  124529615: actin-5C [K05692]
  124529616: actin, cytoplasmic A3a [K05692]
  Syx18 (124534587): syntaxin-18 [K08492]
  Sec22 (124535522): vesicle-trafficking protein SEC22b-B [K08517]
  Rab5 (124531404): ras-related protein Rab-5B [K07888]
  Pi3K59F (124534596): phosphatidylinositol 3-kinase catalytic subunit type 3 [K00914; EC 2.7.1.137]
  Hrs (124529610): hepatocyte growth factor-regulated tyrosine kinase substrate isoform X1 [K12182]
  124535559: V-type proton ATPase catalytic subunit A [K02145; EC 7.1.2.2]
  Vha55 (124539757): V-type proton ATPase subunit B [K02147]
  Vha44 (124539260): V-type proton ATPase subunit C [K02148]
  LOC124534640 (124534640): V-type proton ATPase subunit D-like [K02149]
  LOC124535693 (124535693): V-type proton ATPase subunit D [K02149]
  LOC124540907 (124540907): V-type proton ATPase subunit D-like [K02149]
  Vha26 (124538818): V-type proton ATPase subunit E [K02150]
  Vha14-1 (124532507): V-type proton ATPase subunit F [K02151]
  Vha13 (124539986): V-type proton ATPase subunit G [K02152]
  LOC124541740 (124541740): V-type proton ATPase subunit e 2-like [K02153]
  LOC124529831 (124529831): uncharacterized protein LOC124529831 [K02153]
  LOC124543187 (124543187): V-type proton ATPase 116 kDa subunit a 1-like [K02154]
  LOC124532209 (124532209): V-type proton ATPase 116 kDa subunit a 1 isoform X1 [K02154]
  LOC124532312 (124532312): V-type proton ATPase 116 kDa subunit a 1-like [K02154]
  Vha100-2 (124532500): V-type proton ATPase 116 kDa subunit a 1 [K02154]
  VhaAC39-1 (124531012): V-type proton ATPase subunit d [K02146]
  VhaSFD (124536648): V-type proton ATPase subunit H isoform X1 [K02144]
  VATPc (124544017): V-type proton ATPase 16 kDa proteolipid subunit c [K02155]
  VhaPPA1-1 (124530327): V-type proton ATPase 21 kDa proteolipid subunit c'' [K03661]
  VhaAC45 (124541438): V-type proton ATPase subunit S1 [K03662]
  124541501: uncharacterized protein LOC124541501 [K03662]
  Rab7 (124537300): ras-related protein Rab-7a [K07897; EC 3.6.5.2]
  Dhc64C (124534829): dynein heavy chain, cytoplasmic isoform X1 [K10413]
  btv (124544223): cytoplasmic dynein 2 heavy chain 1 [K10414]
  sw (124532586): cytoplasmic dynein 1 intermediate chain isoform X1 [K10415]
  Dlic (124530794): cytoplasmic dynein 1 light intermediate chain 2 [K10416]
  124543369: tubulin alpha-1 chain-like [K07374]
  124543591: tubulin alpha chain-like [K07374]
  Tua3 (124530710): tubulin alpha chain-like [K07374]
  Tua2 (124532594): tubulin alpha-1A chain [K07374]
  Tua1 (124540420): tubulin alpha chain [K07374]
  LOC124542159 (124542159): tubulin beta chain-like [K07375]
  LOC124542185 (124542185): tubulin beta chain-like [K07375]
  LOC124539438 (124539438): tubulin beta-4B chain-like [K07375]
  LOC124539449 (124539449): tubulin beta chain [K07375]
  LOC124539985 (124539985): tubulin beta chain-like isoform X1 [K07375]
  LOC124540089 (124540089): tubulin beta chain-like [K07375]
  LOC124540297 (124540297): tubulin beta-1 chain [K07375]
  LOC124540343 (124540343): tubulin beta-1 chain-like [K07375]
  LOC124540536 (124540536): tubulin beta chain [K07375]
  LOC124530883 (124530883): lysosome-associated membrane glycoprotein 1-like [K06528]
  NOS1 (124533560): nitric oxide synthase-like isoform X1 [K13240; EC 1.14.13.39]
  Nos (124533780): nitric oxide synthase-like protein [K13240; EC 1.14.13.39]
  Bcp (124543625): cathepsin L-like isoform X1 [K01365; EC 3.4.22.15]
  124543628: procathepsin L-like [K01365; EC 3.4.22.15]
  LOC124543629 (124543629): cathepsin L-like [K01365; EC 3.4.22.15]
  LOC124543631 (124543631): procathepsin L-like [K01365; EC 3.4.22.15]
  124543850: cathepsin L-like [K01365; EC 3.4.22.15]
  Sec61alpha (124530333): protein transport protein Sec61 subunit alpha [K10956]
  Sec61beta (124531033): protein transport protein Sec61 subunit beta [K09481]
  124544136: protein transport protein Sec61 subunit gamma [K07342]
  Crt (124530246): calreticulin [K08057]
  Cnx99A (124544100): calnexin-like isoform X1 [K08054]
  LOC124533875 (124533875): integrin alpha-8-like [K06487]
  mys (124533421): integrin beta-PS isoform X1 [K05719]
  Tsp (124537379): cartilage oligomeric matrix protein isoform X1 [K04659]
  124529614: ras-related protein Rac1 isoform X1 [K04392]
  RhoL (124538485): ras-like GTP-binding protein RhoL [K04392]
  Mtl (124535016): ras-related C3 botulinum toxin substrate 1 [K04392]
